# Vesicle trafficking > Golgi-ER retrograde trafficking > protein cargo receptor activities > K/HDEL-signature cargo receptor (ERD2)

Organism: Eragrostis curvula
Source: MapMan bin assignment (PLAZA 5.0)

Genes assigned to this bin (5):
EJB05_37316, EJB05_27993, EJB05_36709, EJB05_28008, EJB05_37309

Identifier: 22.2.2.4
Parent bin: Vesicle trafficking > Golgi-ER retrograde trafficking > protein cargo receptor activities
